# Carbohydrate metabolism > starch metabolism > degradation > dephosphorylation

Organism: Zea mays
Source: MapMan bin assignment (PLAZA 5.0)

Carbohydrate metabolism > starch metabolism > degradation > dephosphorylation > phosphoglucan phosphatase (SEX4) (1):
- LOC100216768 (uncharacterized LOC100216768)

Carbohydrate metabolism > starch metabolism > degradation > dephosphorylation > phosphoglucan phosphatase (LSF2) (1):
LOC732726

Carbohydrate metabolism > starch metabolism > degradation > dephosphorylation > alpha-amylase-binding scaffold protein (LSF1) (1):
Zm00001eb042540

Identifier: 3.2.3.2
Parent bin: Carbohydrate metabolism > starch metabolism > degradation
Child terms with annotated genes: Carbohydrate metabolism > starch metabolism > degradation > dephosphorylation > phosphoglucan phosphatase (SEX4) (1); Carbohydrate metabolism > starch metabolism > degradation > dephosphorylation > phosphoglucan phosphatase (LSF2) (1); Carbohydrate metabolism > starch metabolism > degradation > dephosphorylation > alpha-amylase-binding scaffold protein (LSF1) (1)
